Malonyl-CoA biosynthesis in Brucella melitensis bv. 1 str. 16M

Class: Lipid metabolism. Proteins placed by automatic annotation (unreviewed entries).

Sub-pathway: malonyl-CoA from acetyl-CoA
Step 1 of 1: biotin carboxylase (EC 6.3.4.14). Genes: BMEI1063 (Q8YGU4)
  N(6)-biotinyl-L-lysyl-[protein] + hydrogencarbonate + ATP = N(6)-carboxybiotinyl-L-lysyl-[protein] + ADP + phosphate + H(+) [RHEA:13501]
